Organism: Populus trichocarpa
Source: PlantGSEA

Genes (1):
Potri.004G217000

Set: KEGG_LARGE_SUBUNIT_RIBOSOMAL_PROTEIN_L9
large subunit ribosomal protein L9
